RNA processing > pre-mRNA splicing > spliceosome-associated non-snRNP MOS4-associated complex (MAC) > associated components > component Bud13
Physcomitrium patens, MapMan bin assignment (PLAZA 5.0)

Identifier: 16.2.5.2.10
Parent bin: RNA processing > pre-mRNA splicing > spliceosome-associated non-snRNP MOS4-associated complex (MAC) > associated components

Genes assigned to this bin (1):
- LOC112280428 (uncharacterized LOC112280428)
